Organism: Calamus simplicifolius
Source: MapMan bin assignment (PLAZA 5.0)

Genes assigned to this bin (2):
- CALSI_Maker00045194
- CALSI_Maker00034272

MapMan bin: Chromatin organisation > post-translational histone modification > histone lysine methylation > JmjC group histone demethylase activities > histone demethylase (JMJD6)
Identifier: 12.3.3.8.3
Parent bin: Chromatin organisation > post-translational histone modification > histone lysine methylation > JmjC group histone demethylase activities
